# RNA biosynthesis > organelle machinery > transcriptional regulation > basal transcription factor (Sigma)

Organism: Carpinus fangiana
Source: MapMan bin assignment (PLAZA 5.0)

Genes assigned to this bin (4):
Cfa003701, Cfa022634, Cfa016111, Cfa016364

Identifier: 15.6.2.1
Parent bin: RNA biosynthesis > organelle machinery > transcriptional regulation
